One subsystem of EMBL GEMs Paeniglutamicibacter antarcticus W2, a genome-scale metabolic model of Paeniglutamicibacter antarcticus W2: 7 reactions and 11 genes.
The model file names no subsystems; reactions are grouped by the subsystem or pathway that their identifiers have in BiGG, VMH, KEGG or MetaCyc, so a group may be only a fragment of its pathway.

1. 4 hydroxyphenylacetate 3 monooxygenase FADH2, EC 1.14.14.9
   FADH2 + O2 + 4-Hydroxyphenylacetate → FAD + H2O + 3-4-Dihydroxyphenylacetate  (cytosol)
   Genes: WP_068735210.1 or WP_068735480.1

2. 3 4 dihydroxyphenylacetate 2 3 dioxygenase, EC 1.13.11.15
   O2 + 3-4-Dihydroxyphenylacetate → H+ + 2-Hydroxy-5-carboxymethylmuconate-Semialdehyde  (cytosol)

3. 4 carboxy 2 hydroxymuconate 6 semialdehyde dehydrogenase, EC 1.2.1.60
   H2O + NAD+ + 2-Hydroxy-5-carboxymethylmuconate-Semialdehyde → 2 H+ + NADH + 5-Carboxymethyl-2-hydroxymuconate  (cytosol)
   Genes: WP_068735227.1

4. 4 hydroxyphenylacetate 3 monooxygenase nadh, EC 1.14.14.9
   H+ + NADH + O2 + 4-Hydroxyphenylacetate → H2O + NAD+ + 3-4-Dihydroxyphenylacetate  (cytosol)
   Genes: WP_068735210.1 or WP_068735476.1 or WP_068735480.1 or WP_084382330.1 or (WP_068733915.1 and WP_068735210.1)

5. 5 carboxy 2 oxohept 3 enedioate decarboxylation
   H+ + 5-Carboxy-2-oxohept-3-enedioate → CO2 + 2-Hydroxyhepta-2-4-dienedioate  (cytosol)
   Genes: WP_068733505.1 or WP_084382333.1

6. 2hh24dd hydratase
   H2O + 2-Hydroxyhepta-2-4-dienedioate → 4-Hydroxy-2-ketopimelate  (cytosol)
   Genes: WP_068732786.1 or WP_068735006.1

7. 4h2kpi Lyase, EC 4.1.2.52
   4-Hydroxy-2-ketopimelate → Pyruvate + Succinic semialdehyde  (cytosol)
   Genes: WP_068735064.1

Subsystem: 4 hydroxyphenylacetate catabolism